Dimethylallyl diphosphate biosynthesis in Natrinema hispanicum

Class: Isoprenoid biosynthesis. Proteins placed by automatic annotation (unreviewed entries).

Other members. Genes: SAMN04488694_11666 (A0A1G6SXU7)
